Organism: Enterovibrio coralii. Proteins placed by automatic annotation (unreviewed entries).

Sub-pathway: 2-hydroxy-3-oxobutyl phosphate from D-ribulose 5-phosphate
Step 1 of 1: 3,4-dihydroxy-2-butanone-4-phosphate synthase (EC 4.1.99.12). Genes: ribB (ATN88_12885, A0A135I2W3), ribB (ATN88_06960, A0A135ID34)
  D-ribulose 5-phosphate = (2S)-2-hydroxy-3-oxobutyl phosphate + formate + H(+) [RHEA:18457]

Sub-pathway: 5-amino-6-(D-ribitylamino)uracil from GTP
Step 1 of 4: GTP cyclohydrolase II (EC 3.5.4.25). Genes: ribA (ATN88_17965, A0A135I6C8)
  GTP + 4 H2O = 2,5-diamino-6-hydroxy-4-(5-phosphoribosylamino)-pyrimidine + formate + 2 phosphate + 3 H(+) [RHEA:23704]

Sub-pathway: riboflavin from 2-hydroxy-3-oxobutyl phosphate and 5-amino-6-(D-ribitylamino)uracil
Step 1 of 2: 6,7-dimethyl-8-ribityllumazine synthase (EC 2.5.1.78). Genes: ribH (ATN88_12890, A0A135I2W7)
  (2S)-2-hydroxy-3-oxobutyl phosphate + 5-amino-6-(D-ribitylamino)uracil = 6,7-dimethyl-8-(1-D-ribityl)lumazine + phosphate + 2 H2O + H(+) [RHEA:26152]

Pathway: riboflavin biosynthesis (cofactor biosynthesis) in Enterovibrio coralii.
